Target: Agxt2
Organism: Rattus norvegicus (translated from human by orthology)
Identifier: Q64565
Protein name: Alanine--glyoxylate aminotransferase 2, mitochondrial

Regulation collected from pathway and interaction resources:
A0A0G2JSI8 regulates transcription of Agxt2 [HTRIdb; PMID 20610535]